Myo-inositol biosynthesis in Psilocybe cf. subviscida

Class: Polyol metabolism. Proteins placed by automatic annotation (unreviewed entries).

Sub-pathway: myo-inositol from D-glucose 6-phosphate
Step 1 of 2: inositol-3-phosphate synthase (EC 5.5.1.4). Genes: D9619_002158 (A0A8H5BE23)
  D-glucose 6-phosphate = 1D-myo-inositol 3-phosphate [RHEA:10716]
Step 2 of 2: inositol-phosphate phosphatase (EC 3.1.3.25). Genes: D9619_002693 (A0A8H5AYZ4)
  a myo-inositol phosphate + H2O = myo-inositol + phosphate [RHEA:24056]
